# Vang04g00580 targets

Organism: Vigna angularis
Source: PlantRegMap
Method: promoter motif matches that lie in conserved elements or pass the FunTFBS conservation filter

Targets with a functional binding site (FunTFBS) (13):
Vang01g05060 Vang0236s00420 Vang02g10020 Vang0313s00060 Vang0337s00030 Vang04g07450 Vang05g08280 Vang0661s00010 Vang0661s00040 Vang06g06610 Vang0892s00010 Vang11g04130 Vang11g16280

Targets with a motif in a conserved element (42):
Vang01g00200, Vang04g10360, Vang0022ss01340, Vang06g16210, Vang0263s00150, Vang07g04210, Vang10g05940, Vang04g13720, Vang06g11900, Vang0029ss00220, Vang11g10180, Vang04g02680, Vang06g18100, Vang01g02310, Vang0045ss01640, Vang0010ss01380, Vang05g01520, Vang0069ss01870, Vang03g01850, Vang0027ss00480, Vang03g07410, Vang0268s00310, Vang06g06340, Vang03g00990, Vang01g06000,
Vang11g07430, Vang01g18090, Vang10g02490, Vang11g09790, Vang0273s00250, Vang0134s00100, Vang0349s00130, Vang0309s00270, Vang0041ss00160, Vang02g10410, Vang03g01240, Vang04g13910, Vang06g05400, Vang0082s00030, Vang11g05460, Vang0057ss01840, Vang0069ss00090
